Phosphatidylethanolamine biosynthesis in Coffea arabica

Class: Phospholipid metabolism. Proteins placed by automatic annotation (unreviewed entries).

Sub-pathway: phosphatidylethanolamine from CDP-diacylglycerol
Step 1 of 2: CDP-diacylglycerol--serine O-phosphatidyltransferase (EC 2.7.8.8). Genes: LOC113717254 (A0A6P6V462), LOC113719358 (A0A6P6VBQ1)
  a CDP-1,2-diacyl-sn-glycerol + L-serine = a 1,2-diacyl-sn-glycero-3-phospho-L-serine + CMP + H(+) [RHEA:16913]
Step 2 of 2: phosphatidylserine decarboxylase (EC 4.1.1.65). Genes: LOC113703599 (A0A6P6TQR7), LOC113726688 (A0A6P6VUT9), LOC113731718 (A0A6P6WCY5)
  a 1,2-diacyl-sn-glycero-3-phospho-L-serine + H(+) = a 1,2-diacyl-sn-glycero-3-phosphoethanolamine + CO2 [RHEA:20828]

Sub-pathway: phosphatidylethanolamine from ethanolamine
Step 2 of 3: ethanolamine-phosphate cytidylyltransferase (EC 2.7.7.14). Genes: LOC113693624 (A0A6P6SPV6)
  phosphoethanolamine + CTP + H(+) = CDP-ethanolamine + diphosphate [RHEA:24592]

Not placed at a step:
Other members. Genes: LOC113695952 (A0A6P6SZ67), LOC113696204 (A0A6P6SZB3), LOC113703599 (A0A6P6TQU1)
